Organism: Lotus japonicus
Source: MapMan bin assignment (PLAZA 5.0)

Genes assigned to this bin (1):
- Lj3g0001477

MapMan bin: Cytoskeleton organisation > microtubular network > microtubule Tubulin heterodimer formation > Augmin gamma-Tubulin Ring Complex recruiting complex > component AUG7
Identifier: 20.1.2.2.7
Parent bin: Cytoskeleton organisation > microtubular network > microtubule Tubulin heterodimer formation > Augmin gamma-Tubulin Ring Complex recruiting complex
